Tyrosine metabolism - Paracrocinitomix mangrovi
KEGG pathway crm00350
Organism: Paracrocinitomix mangrovi (Prokaryotes > Bacteria > Bacteroidota > Paracrocinitomix)
Projected from a reference pathway through KEGG orthologs, so not all of it need apply to this organism.
Class: Metabolism > Amino acid metabolism

Tyrosine degradation, tyrosine => homogentisate (module M00044, partly present):
(1) L-Tyrosine <=> 3-(4-Hydroxyphenyl)pyruvate. L-Tyrosine + 2-Oxoglutarate <=> 3-(4-Hydroxyphenyl)pyruvate + L-Glutamate (R00734, EC 2.6.1.1, 2.6.1.9). Catalysed by aspartate aminotransferase: K6119_02925, K6119_04815; histidinol-phosphate aminotransferase: hisC (K6119_02005).
(2) 3-(4-Hydroxyphenyl)pyruvate => Homogentisate. 3-(4-Hydroxyphenyl)pyruvate + Oxygen <=> Homogentisate + CO2 (R02521, EC 1.13.11.27). Catalysed by 4-hydroxyphenylpyruvate dioxygenase: hppD (K6119_14325).
(3) Homogentisate => 4-Maleylacetoacetate. Homogentisate + Oxygen <=> 4-Maleylacetoacetate (R02519, EC 1.13.11.5). Catalysed by homogentisate 1,2-dioxygenase: K6119_14330.
(4) 4-Maleylacetoacetate => 4-Fumarylacetoacetate. Reaction R03181. No gene is listed for this step.
(5) 4-Fumarylacetoacetate => Acetoacetate + Fumarate. Acetoacetate + Fumarate <=> 4-Fumarylacetoacetate + H2O (R01364, EC 3.7.1.2). Catalysed by fumarylacetoacetase: fahA (K6119_05685).
